L-methionine biosynthesis via de novo pathway in Bizionia saleffrena

Class: Amino-acid biosynthesis. Proteins placed by automatic annotation (unreviewed entries).

Sub-pathway: L-homoserine from L-aspartate
Step 1 of 3: aspartate kinase (EC 2.7.2.4). Genes: ES676_06185 (A0A8H2LD93)
  L-aspartate + ATP = 4-phospho-L-aspartate + ADP [RHEA:23776]
Step 1 of 3: aspartate kinase (EC 2.7.2.4); homoserine dehydrogenase (EC 1.1.1.3). Genes: thrA (ES676_13500, A0A8H2LC70)
  L-aspartate + ATP = 4-phospho-L-aspartate + ADP [RHEA:23776]
  L-homoserine + NAD(+) = L-aspartate 4-semialdehyde + NADH + H(+) [RHEA:15757]
  L-homoserine + NADP(+) = L-aspartate 4-semialdehyde + NADPH + H(+) [RHEA:15761]
Step 2 of 3: aspartate-semialdehyde dehydrogenase (EC 1.2.1.11). Genes: asd (ES676_08040, A0A8H2LEU7)
  L-aspartate 4-semialdehyde + phosphate + NADP(+) = 4-phospho-L-aspartate + NADPH + H(+) [RHEA:24284]
